Pathway: Mucin type O-glycan biosynthesis - Pituophis catenifer annectens (San Diego gophersnake)
KEGG pathway pcae00512
Organism: Pituophis catenifer annectens (San Diego gophersnake) (Eukaryotes > Animals > Reptiles > Squamata)
Genes are placed on KEGG's reference pathway by orthology. The organism may not use every step.
Class: Metabolism > Glycan biosynthesis and metabolism

[O-glycan biosynthesis, mucin type core (module M00056, partly present)]
1. [Protein]-L-serine + UDP-N-acetyl-D-galactosamine => Tn antigen. UDP-N-acetyl-D-galactosamine + [Protein]-L-serine <=> UDP + Tn antigen (R05907, EC 2.4.1.41). Catalysed by polypeptide N-acetylgalactosaminyltransferase: GALNT16 (139307903), GALNT14 (139308687), GALNT2 (139308760), GALNT6 (139310706), GALNT10 (139312423), GALNT12 (139314848), GALNT13 (139315530), GALNT17 (139318238), GALNT8 (139319417), GALNT7 (139320115), GALNTL6 (139320212), GALNT9 (139321833), GALNT3 (139327208), GALNT5 (139327229), GALNT18 (139327616).
2. Tn antigen => Thomsen-Friedenreich antigen. UDP-D-galactose + Tn antigen <=> UDP + Thomsen-Friedenreich antigen (R05908, EC 2.4.1.122). Catalysed by glycoprotein-N-acetylgalactosamine 3-beta-galactosyltransferase: C1GALT1 (139310758); C1GALT1-specific chaperone 1: C1GALT1C1 (139322712).
3. Thomsen-Friedenreich antigen => (Gal)1 (GalNAc)1 (GlcNAc)1 (Ser/Thr)1. UDP-N-acetyl-D-glucosamine + Thomsen-Friedenreich antigen <=> UDP + G00025 (R05912, EC 2.4.1.102). Catalysed by beta-1,3-galactosyl-O-glycosyl-glycoprotein beta-1,6-N-acetylglucosaminyltransferase: GCNT1 (139313195); N-acetylglucosaminyltransferase 3, mucin type: GCNT3 (139324023); beta-1,6-N-acetylglucosaminyltransferase 4: GCNT4 (139311394).
4. From the product of step 1: Tn antigen => (GalNAc)1 (GlcNAc)1 (Ser/Thr)1. Reaction R05909. No gene is listed for this step.
5. (GalNAc)1 (GlcNAc)1 (Ser/Thr)1 => (GalNAc)1 (GlcNAc)2 (Ser/Thr)1. UDP-N-acetyl-D-glucosamine + G00028 <=> UDP + G00029 (R05915, EC 2.4.1.148). Catalysed by N-acetylglucosaminyltransferase 3, mucin type: GCNT3.
6. From the product of step 1: Tn antigen => (GalNAc)1 (GlcNAc)1 (Ser/Thr)1. UDP-N-acetyl-D-glucosamine + Tn antigen <=> UDP + G00031 (R05910, EC 2.4.1.102). Catalysed by beta-1,3-galactosyl-O-glycosyl-glycoprotein beta-1,6-N-acetylglucosaminyltransferase: GCNT1.

[Further reactions]
  Tn antigen => Sialyl-Tn antigen. CMP-N-acetylneuraminate + Tn antigen <=> CMP + Sialyl-Tn antigen (R05911, EC 2.4.3.3). Catalysed by alpha-N-acetylgalactosaminide alpha-2,6-sialyltransferase (sialyltransferase 7A): ST6GALNAC1 (139310445).
  Thomsen-Friedenreich antigen => Sialyl T antigen. CMP-N-acetylneuraminate + Thomsen-Friedenreich antigen <=> CMP + Sialyl T antigen (R05913, EC 2.4.3.4). Catalysed by beta-galactoside alpha-2,3-sialyltransferase (sialyltransferase 4A): ST3GAL1 (139314620); beta-galactoside alpha-2,3-sialyltransferase (sialyltransferase 4B): ST3GAL2 (139323344).
  Sialyl T antigen => (Gal)1 (GalNAc)1 (Neu5Ac)2 (Ser/Thr)1. CMP-N-acetylneuraminate + Sialyl T antigen <=> CMP + G00027 (R05914, EC 2.4.3.3, 2.4.3.7). Catalysed by N-acetylgalactosaminide alpha-2,6-sialyltransferase (sialyltransferase 7C): ST6GALNAC3 (139313958); N-acetylgalactosaminide alpha-2,6-sialyltransferase (sialyltransferase 7D): ST6GALNAC4 (139325829); alpha-N-acetylgalactosaminide alpha-2,6-sialyltransferase (sialyltransferase 7A): ST6GALNAC1; alpha-N-acetylgalactosaminide alpha-2,6-sialyltransferase (sialyltransferase 7B): ST6GALNAC2 (139310446).
  Thomsen-Friedenreich antigen => (Gal)1 (GalNAc)1 (Neu5Ac)1 (Ser/Thr)1. CMP-N-acetylneuraminate + Thomsen-Friedenreich antigen <=> CMP + G10794 (R12704, EC 2.4.3.3). Catalysed by alpha-N-acetylgalactosaminide alpha-2,6-sialyltransferase (sialyltransferase 7A): ST6GALNAC1; alpha-N-acetylgalactosaminide alpha-2,6-sialyltransferase (sialyltransferase 7B): ST6GALNAC2.
  (GalNAc)1 (GlcNAc)1 (Ser/Thr)1 => (Gal)1 (GalNAc)1 (GlcNAc)1 (Ser/Thr)1. UDP-D-galactose + G00031 <=> UDP + G00032 (R07628, EC 2.4.1.-). Catalysed by beta-1,4-galactosyltransferase 5: B4GALT5 (139314422).
